Glycolysis in Sediminicurvatus halobius

Class: Carbohydrate degradation. Proteins placed by automatic annotation (unreviewed entries).

Sub-pathway: D-glyceraldehyde 3-phosphate and glycerone phosphate from D-glucose
Step 2 of 4: glucose-6-phosphate isomerase (EC 5.3.1.9). Genes: pgi (DEM34_10640, A0A2U2N0V4)
  alpha-D-glucose 6-phosphate = beta-D-fructose 6-phosphate [RHEA:11816]
Step 3 of 4: diphosphate--fructose-6-phosphate 1-phosphotransferase (EC 2.7.1.90). Genes: pfp (DEM34_12060, A0A2U2N0K0)
  beta-D-fructose 6-phosphate + diphosphate = beta-D-fructose 1,6-bisphosphate + phosphate + H(+) [RHEA:13613]
Step 4 of 4: fructose-bisphosphate aldolase (EC 4.1.2.13). Genes: DEM34_01960 (A0A2U2N8V8)
  beta-D-fructose 1,6-bisphosphate = D-glyceraldehyde 3-phosphate + dihydroxyacetone phosphate [RHEA:14729]

Sub-pathway: D-glyceraldehyde 3-phosphate from glycerone phosphate
Step 1 of 1: triose-phosphate isomerase (EC 5.3.1.1). Genes: tpiA (DEM34_06150, A0A2U2N4C9)
  D-glyceraldehyde 3-phosphate = dihydroxyacetone phosphate [RHEA:18585]

Sub-pathway: pyruvate from D-glyceraldehyde 3-phosphate
Step 2 of 5: phosphoglycerate kinase (EC 2.7.2.3). Genes: pgk (DEM34_17325, A0A2U2MWP9)
  (2R)-3-phosphoglycerate + ATP = (2R)-3-phospho-glyceroyl phosphate + ADP [RHEA:14801]
Step 3 of 5: phosphoglycerate mutase (2,3-diphosphoglycerate-dependent) (EC 5.4.2.11); phosphoglycerate mutase (2,3-diphosphoglycerate-independent) (EC 5.4.2.12). Genes: gpmA (DEM34_09020, A0A2U2N2E0)
  (2R)-2-phosphoglycerate = (2R)-3-phosphoglycerate [RHEA:15901]
Step 4 of 5: phosphopyruvate hydratase (EC 4.2.1.11). Genes: eno (DEM34_06930, A0A2U2N3X2)
  (2R)-2-phosphoglycerate = phosphoenolpyruvate + H2O [RHEA:10164]
Step 5 of 5: pyruvate kinase (EC 2.7.1.40). Genes: pyk (DEM34_17320, A0A2U2MWQ3)
  pyruvate + ATP = phosphoenolpyruvate + ADP + H(+) [RHEA:18157]
